Pathway: Porphyrin metabolism - Flavobacterium acetivorans
KEGG pathway fav00860
Organism: Flavobacterium acetivorans (Prokaryotes > Bacteria > Bacteroidota > Flavobacterium)
Genes are placed on KEGG's reference pathway by orthology. The organism may not use every step.
Only part of this genome's gene assignments is listed here.
Class: Metabolism > Metabolism of cofactors and vitamins

[Heme biosynthesis, plants and bacteria, glutamate => heme (module M00121, complete in this genome)]
1. L-Glutamate => L-Glutamyl-tRNA(Glu). tRNA(Glu) + L-Glutamate + ATP <=> L-Glutamyl-tRNA(Glu) + Diphosphate + AMP (R05578, EC 6.1.1.17). Catalysed by glutamyl-tRNA synthetase: gltX (LNP19_04245).
2. L-Glutamyl-tRNA(Glu) => (S)-4-Amino-5-oxopentanoate. L-Glutamyl-tRNA(Glu) + NADPH + H+ <=> (S)-4-Amino-5-oxopentanoate + tRNA(Glu) + NADP+ (R04109, EC 1.2.1.70). Catalysed by glutamyl-tRNA reductase: hemA (LNP19_04455).
3. (S)-4-Amino-5-oxopentanoate => 5-Aminolevulinate. 5-Aminolevulinate <=> (S)-4-Amino-5-oxopentanoate (R02272, EC 5.4.3.8). Catalysed by glutamate-1-semialdehyde 2,1-aminomutase: hemL (LNP19_07270).
4. 5-Aminolevulinate => Porphobilinogen. 2 5-Aminolevulinate <=> Porphobilinogen + 2 H2O (R00036, EC 4.2.1.24). Catalysed by porphobilinogen synthase: hemB (LNP19_04495).
5. Porphobilinogen => Hydroxymethylbilane. 4 Porphobilinogen + H2O <=> Hydroxymethylbilane + 4 Ammonia (R00084, EC 2.5.1.61). Catalysed by hydroxymethylbilane synthase: hemC (LNP19_04460).
6. Hydroxymethylbilane => Uroporphyrinogen III. Reaction R03165.
7. Uroporphyrinogen III => Coproporphyrinogen III. Uroporphyrinogen III <=> Coproporphyrinogen III + 4 CO2 (R03197, EC 4.1.1.37). Catalysed by uroporphyrinogen decarboxylase: hemE (LNP19_04480).
8. Coproporphyrinogen III => Protoporphyrinogen IX. Coproporphyrinogen III + Oxygen <=> Protoporphyrinogen IX + 2 CO2 + 2 H2O (R03220, EC 1.3.3.3). Catalysed by coproporphyrinogen III oxidase: hemF (LNP19_04490). Alternatively: Coproporphyrinogen III + 2 S-Adenosyl-L-methionine <=> Protoporphyrinogen IX + 2 CO2 + 2 L-Methionine + 2 5'-Deoxyadenosine (R06895, EC 1.3.98.3). Catalysed by oxygen-independent coproporphyrinogen III oxidase: hemN (LNP19_08650).
9. Protoporphyrinogen IX => Protoporphyrin. Reaction R03222 or R09489 or R12605.
10. Protoporphyrin => Heme. Protoporphyrin + Fe2+ <=> Heme + 2 H+ (R00310, EC 4.98.1.1). Catalysed by protoporphyrin/coproporphyrin ferrochelatase: hemH (LNP19_04445).

[Further reactions]
  Uroporphyrinogen III => Precorrin 2. 2 S-Adenosyl-L-methionine + Uroporphyrinogen III <=> 2 S-Adenosyl-L-homocysteine + Precorrin 2 (R03194, EC 2.1.1.107). Catalysed by uroporphyrin-III C-methyltransferase: cobA (LNP19_02505).
  Adenosyl cobinamide => Adenosyl cobinamide phosphate. Adenosyl cobinamide + ATP <=> Adenosyl cobinamide phosphate + ADP (R05221, EC 2.7.1.156). Catalysed by adenosylcobinamide kinase / adenosylcobinamide-phosphate guanylyltransferase: cobU (LNP19_00380).
  Adenosyl cobinamide => Adenosyl cobinamide phosphate. Adenosyl cobinamide + GTP <=> Adenosyl cobinamide phosphate + GDP (R06558, EC 2.7.1.156). Catalysed by adenosylcobinamide kinase / adenosylcobinamide-phosphate guanylyltransferase: cobU.
  Adenosyl cobinamide phosphate => Adenosine-GDP-cobinamide. Adenosyl cobinamide phosphate + GTP <=> Adenosine-GDP-cobinamide + Diphosphate (R05222, EC 2.7.7.62). Catalysed by adenosylcobinamide kinase / adenosylcobinamide-phosphate guanylyltransferase: cobU.
  Dimethylbenzimidazole => N1-(5-Phospho-alpha-D-ribosyl)-5,6-dimethylbenzimidazole. Nicotinate D-ribonucleotide + Dimethylbenzimidazole <=> Nicotinate + N1-(5-Phospho-alpha-D-ribosyl)-5,6-dimethylbenzimidazole + H+ (R04148, EC 2.4.2.21). Catalysed by nicotinate-nucleotide--dimethylbenzimidazole phosphoribosyltransferase: cobT (LNP19_00375).
  N1-(5-Phospho-alpha-D-ribosyl)-5,6-dimethylbenzimidazole => alpha-Ribazole. N1-(5-Phospho-alpha-D-ribosyl)-5,6-dimethylbenzimidazole + H2O <=> alpha-Ribazole + Orthophosphate (R04594, EC 3.1.3.73). Catalysed by alpha-ribazole phosphatase: cobC (LNP19_00365).
  Coproporphyrin III => Fe-coproporphyrin III. Fe-coproporphyrin III + 2 H+ <=> Coproporphyrin III + Fe2+ (R11329, EC 4.99.1.9). Catalysed by protoporphyrin/coproporphyrin ferrochelatase: hemH.
  Uroporphyrinogen I => Coproporphyrinogen I. Uroporphyrinogen I <=> Coproporphyrinogen I + 4 CO2 (R04972, EC 4.1.1.37). Catalysed by uroporphyrinogen decarboxylase: hemE.
  Heme => Heme O. Heme + H2O + trans,trans-Farnesyl diphosphate <=> Heme O + Diphosphate (R07411, EC 2.5.1.141). Catalysed by heme o synthase: cyoE (LNP19_06260).

[Modules complete in this genome]
  Heme biosynthesis, plants and bacteria, glutamate => heme (M00121)
